# Nitrotoluene degradation - Vallitalea guaymasensis
KEGG pathway vgu00633
Organism: Vallitalea guaymasensis (Prokaryotes > Bacteria > Clostridia > Vallitalea)
The steps and any description are KEGG's general ones. This genome's genes are matched to them by orthology.
Class: Metabolism > Xenobiotics biodegradation and metabolism

## Reactions
  2,4-Diamino-6-nitrotoluene <=> 2,4-Diamino-6-hydroxylaminotoluene (R08034, EC 1.12.99.6, 1.2.7.1). Catalysed by pyruvate ferredoxin oxidoreductase alpha subunit: porA (HYG85_09635), HYG85_10065; pyruvate ferredoxin oxidoreductase beta subunit: HYG85_09630; pyruvate ferredoxin oxidoreductase delta subunit: HYG85_09640; pyruvate ferredoxin oxidoreductase gamma subunit: HYG85_09645, HYG85_10070; hydrogenase large subunit: HYG85_21555; hydrogenase small subunit: HYG85_21545.
